Organism: Candidatus Walczuchella monophlebidarum, genome GCF_000709555.1 (Bacteroidota); 1 of 18 orthologous groups of one pathway present.

- TraF, Type IV secretion/DNA transfer system protease TraF (COG4959): FNIIJ_RS01005 (WP_038436195.1, 461 aa)
Not found in this genome: VirB1 (COG6031), VirB2 (COG3838), VirB3 (COG3702), VirB4 (COG3451), VirB5 (COG6032), VirB6 (COG3704), VirB7 (COG6033), VirB8 (COG3736), VirB9 (COG3504), VirB10 (COG2948), VirB11 (COG0630), VirD2 (COG3843), VirD4 (COG3505), VirJ (COG3946), TrbD (COG5268), TrbF (COG3701), TrbL (COG3846)

Pathway or system: Type IV secretion system.
